A KEGG organism pathway
Organism: Peribacillus frigoritolerans (Prokaryotes > Bacteria > Bacilli > Peribacillus)
Projected from a reference pathway through KEGG orthologs, so not all of it need apply to this organism.

Reactions
  (5S,6S)-6-Amino-5-hydroxycyclohexa-1,3-diene-1-carboxylate <=> (1R,6S)-6-Amino-5-oxocyclohex-2-ene-1-carboxylate (R09707, EC 5.3.3.17). Catalysed by trans-2,3-dihydro-3-hydroxyanthranilate isomerase: L8956_20905.
  Chorismate => Anthranilate. Chorismate + L-Glutamine <=> Anthranilate + Pyruvate + L-Glutamate (R00986, EC 4.1.3.27). Catalysed by anthranilate synthase component I: trpE (L8956_07635); anthranilate synthase component II: L8956_07640.

The pathway described above: Phenazine biosynthesis - Peribacillus frigoritolerans
KEGG pathway pfri00405
Class: Metabolism > Biosynthesis of other secondary metabolites
